L-proline degradation into L-glutamate in Caballeronia arationis

Class: Amino-acid degradation. Proteins placed by automatic annotation (unreviewed entries).

Sub-pathway: L-glutamate from L-proline
Step 2 of 2: L-glutamate gamma-semialdehyde dehydrogenase (EC 1.2.1.88); proline dehydrogenase (EC 1.5.5.2). Genes: SAMN05446927_6465 (A0A7Z7N5I6)
  L-glutamate 5-semialdehyde + NAD(+) + H2O = L-glutamate + NADH + 2 H(+) [RHEA:30235]
  L-proline + a quinone = (S)-1-pyrroline-5-carboxylate + a quinol + H(+) [RHEA:23784]
